Organism: Spiribacter curvatus. Proteins placed by automatic annotation (unreviewed entries).

Sub-pathway: D-glyceraldehyde 3-phosphate and glycerone phosphate from D-glucose
Step 2 of 4: glucose-6-phosphate isomerase (EC 5.3.1.9). Genes: pgi (SPICUR_02755, U5T2P8)
  alpha-D-glucose 6-phosphate = beta-D-fructose 6-phosphate [RHEA:11816]
Step 3 of 4: diphosphate--fructose-6-phosphate 1-phosphotransferase (EC 2.7.1.90). Genes: pfp (SPICUR_08745, U5T5G9)
  beta-D-fructose 6-phosphate + diphosphate = beta-D-fructose 1,6-bisphosphate + phosphate + H(+) [RHEA:13613]
Step 4 of 4: fructose-bisphosphate aldolase (EC 4.1.2.13). Genes: SPICUR_04500 (U5T2V9)
  beta-D-fructose 1,6-bisphosphate = D-glyceraldehyde 3-phosphate + dihydroxyacetone phosphate [RHEA:14729]

Sub-pathway: D-glyceraldehyde 3-phosphate from glycerone phosphate
Step 1 of 1: triose-phosphate isomerase (EC 5.3.1.1). Genes: SPICUR_04425 (U5T2U6), tpiA (SPICUR_03200, U5T318)
  D-glyceraldehyde 3-phosphate = dihydroxyacetone phosphate [RHEA:18585]

Sub-pathway: pyruvate from D-glyceraldehyde 3-phosphate
Step 2 of 5: phosphoglycerate kinase (EC 2.7.2.3). Genes: pgk (SPICUR_01770, U5T4W8)
  (2R)-3-phosphoglycerate + ATP = (2R)-3-phospho-glyceroyl phosphate + ADP [RHEA:14801]
Step 3 of 5: phosphoglycerate mutase (2,3-diphosphoglycerate-dependent) (EC 5.4.2.11); phosphoglycerate mutase (2,3-diphosphoglycerate-independent) (EC 5.4.2.12). Genes: gpmA (SPICUR_04720, U5T6S7)
  (2R)-2-phosphoglycerate = (2R)-3-phosphoglycerate [RHEA:15901]
Step 4 of 5: phosphopyruvate hydratase (EC 4.2.1.11). Genes: eno (SPICUR_04910, U5T337)
  (2R)-2-phosphoglycerate = phosphoenolpyruvate + H2O [RHEA:10164]
Step 5 of 5: pyruvate kinase (EC 2.7.1.40). Genes: SPICUR_01775 (U5T1F4)
  pyruvate + ATP = phosphoenolpyruvate + ADP + H(+) [RHEA:18157]

Pathway: glycolysis (carbohydrate degradation) in Spiribacter curvatus.
